Organism: Brassica napus
Source: PlantRegMap
Method: promoter motif matches that lie in conserved elements or pass the FunTFBS conservation filter

Targets with a functional binding site (FunTFBS) (34):
BnaA01g19270D, BnaA03g23210D, BnaA03g23220D, BNAA03G56060D, BnaA05g01310D, BnaA05g01650D, BnaA05g03470D, BnaA05g29010D, BnaA06g36330D, BnaA07g12110D, BnaA09g22200D, BnaA09g31540D, BnaA09g32960D, BnaA10g29230D, BnaA10g29240D, BnaAnng26720D, BnaAnng34180D, BnaC01g23220D, BnaC02g10920D, BnaC02g10930D, BnaC02g37020D, BnaC03g10210D, BnaC04g24080D, BnaC04g50270D, BnaC05g09110D,
BnaC05g43490D, BnaC06g27940D, BnaC07g42320D, BnaC07g45690D, BnaC08g08590D, BnaC08g15310D, BnaC08g41800D, BnaC09g14570D, BnaCnng33310D

Regulon: BnaCnng05590D targets
